CMP-3-deoxy-D-manno-octulosonate biosynthesis in Weeksella virosa DSM 16922

Class: Nucleotide-sugar biosynthesis. Proteins placed by automatic annotation (unreviewed entries).

Sub-pathway: CMP-3-deoxy-D-manno-octulosonate from 3-deoxy-D-manno-octulosonate and CTP
Step 1 of 1: 3-deoxy-manno-octulosonate cytidylyltransferase (EC 2.7.7.38). Genes: kdsB (Weevi_0774, F0P0S4)
  3-deoxy-alpha-D-manno-oct-2-ulosonate + CTP = CMP-3-deoxy-beta-D-manno-octulosonate + diphosphate [RHEA:23448]
